# Folate biosynthesis - Finegoldia magna
KEGG pathway fma00790
Organism: Finegoldia magna (Prokaryotes > Bacteria > other Bacillota > Finegoldia)
Projected from a reference pathway through KEGG orthologs, so not all of it need apply to this organism.
Class: Metabolism > Metabolism of cofactors and vitamins

## Tetrahydrofolate biosynthesis, GTP => THF (module M00126, partly present)
Step 1: GTP => Formamidopyrimidine nucleoside triphosphate. GTP + H2O <=> Formamidopyrimidine nucleoside triphosphate (R00428, EC 3.5.4.16). Catalysed by GTP cyclohydrolase IA: FMG_0883.
Step 2: Formamidopyrimidine nucleoside triphosphate => 2,5-Diaminopyrimidine nucleoside triphosphate. Formamidopyrimidine nucleoside triphosphate + H2O <=> 2,5-Diaminopyrimidine nucleoside triphosphate + Formate (R05046, EC 3.5.4.16). Catalysed by GTP cyclohydrolase IA: FMG_0883.
Step 3: 2,5-Diaminopyrimidine nucleoside triphosphate <=> 2,5-Diamino-6-(5'-triphosphoryl-3',4'-trihydroxy-2'-oxopentyl)-amino-4-oxopyrimidine (R05048, EC 3.5.4.16). Catalysed by GTP cyclohydrolase IA: FMG_0883.
Step 4: 2,5-Diamino-6-(5'-triphosphoryl-3',4'-trihydroxy-2'-oxopentyl)-amino-4-oxopyrimidine => 7,8-Dihydroneopterin 3'-triphosphate. 7,8-Dihydroneopterin 3'-triphosphate + H2O <=> 2,5-Diamino-6-(5'-triphosphoryl-3',4'-trihydroxy-2'-oxopentyl)-amino-4-oxopyrimidine (R04639, EC 3.5.4.16). Catalysed by GTP cyclohydrolase IA: FMG_0883.
Step 5: 7,8-Dihydroneopterin 3'-triphosphate => Dihydroneopterin phosphate. Reaction R04638. No gene is listed for this step.
Step 6: Dihydroneopterin phosphate => 7,8-Dihydroneopterin. Reaction R04621. No gene is listed for this step.
Step 7: 7,8-Dihydroneopterin => 6-(Hydroxymethyl)-7,8-dihydropterin. 7,8-Dihydroneopterin <=> Glycolaldehyde + 6-(Hydroxymethyl)-7,8-dihydropterin (R03504, EC 4.1.2.25). Catalysed by dihydroneopterin aldolase / 2-amino-4-hydroxy-6-hydroxymethyldihydropteridine diphosphokinase: FMG_0880.
Step 8: 6-(Hydroxymethyl)-7,8-dihydropterin => 6-Hydroxymethyl-7,8-dihydropterin diphosphate. ATP + 6-(Hydroxymethyl)-7,8-dihydropterin <=> AMP + 6-Hydroxymethyl-7,8-dihydropterin diphosphate (R03503, EC 2.7.6.3). Catalysed by dihydroneopterin aldolase / 2-amino-4-hydroxy-6-hydroxymethyldihydropteridine diphosphokinase: FMG_0880.
Step 9: From the product of step 7: 6-(Hydroxymethyl)-7,8-dihydropterin => Dihydropteroate. 6-(Hydroxymethyl)-7,8-dihydropterin + 4-Aminobenzoate <=> Dihydropteroate + H2O (R03066, EC 2.5.1.15). Catalysed by dihydropteroate synthase: FMG_0881.
Step 10: From the product of step 8: 6-Hydroxymethyl-7,8-dihydropterin diphosphate => Dihydropteroate. 6-Hydroxymethyl-7,8-dihydropterin diphosphate + 4-Aminobenzoate <=> Diphosphate + Dihydropteroate (R03067, EC 2.5.1.15). Catalysed by dihydropteroate synthase: FMG_0881.
Step 11: Dihydropteroate => Dihydrofolate. ATP + Dihydropteroate + L-Glutamate <=> ADP + Orthophosphate + Dihydrofolate (R02237, EC 6.3.2.12, 6.3.2.17). Catalysed by dihydrofolate synthase / folylpolyglutamate synthase: FMG_1087.
Step 12: Dihydrofolate <=> Tetrahydrofolate. Tetrahydrofolate + NAD+ <=> Dihydrofolate + NADH + H+ (R00936, EC 1.5.1.3). Catalysed by dihydrofolate reductase: FMG_0268. Alternatively: Tetrahydrofolate + NADP+ <=> Dihydrofolate + NADPH + H+ (R00939, EC 1.5.1.3). Catalysed by dihydrofolate reductase: FMG_0268.

## Further reactions
  GTP => (8S)-3',8-Cyclo-7,8-dihydroguanosine 5'-triphosphate. GTP + S-Adenosyl-L-methionine + Reduced acceptor <=> (8S)-3',8-Cyclo-7,8-dihydroguanosine 5'-triphosphate + 5'-Deoxyadenosine + L-Methionine + Acceptor (R09394, EC 4.1.99.22). Catalysed by GTP 3',8-cyclase: FMG_1430.
  (8S)-3',8-Cyclo-7,8-dihydroguanosine 5'-triphosphate => Precursor Z. (8S)-3',8-Cyclo-7,8-dihydroguanosine 5'-triphosphate + H2O <=> Precursor Z + Diphosphate (R11372, EC 4.6.1.17). Catalysed by cyclic pyranopterin monophosphate synthase: FMG_1429.
  Dihydrofolate <=> Folate. Dihydrofolate + NAD+ <=> Folate + NADH + H+ (R02235, EC 1.5.1.3). Catalysed by dihydrofolate reductase: FMG_0268.
  Folate => Tetrahydrofolate. Tetrahydrofolate + 2 NAD+ <=> Folate + 2 NADH + 2 H+ (R00937, EC 1.5.1.3). Catalysed by dihydrofolate reductase: FMG_0268.
  Tetrahydrofolate <=> THF-L-glutamate. ATP + Tetrahydrofolate + L-Glutamate <=> ADP + Orthophosphate + THF-L-glutamate (R00942, EC 6.3.2.17). Catalysed by dihydrofolate synthase / folylpolyglutamate synthase: FMG_1087.
  Folate => Tetrahydrofolate. Tetrahydrofolate + 2 NADP+ <=> Folate + 2 NADPH + 2 H+ (R00940, EC 1.5.1.3). Catalysed by dihydrofolate reductase: FMG_0268.
  Dihydrofolate <=> Folate. Dihydrofolate + NADP+ <=> Folate + NADPH + H+ (R02236, EC 1.5.1.3). Catalysed by dihydrofolate reductase: FMG_0268.
  7,8-Dihydrobiopterin => Tetrahydrobiopterin. Tetrahydrobiopterin + NADP+ <=> 7,8-Dihydrobiopterin + NADPH + H+ (R11765, EC 1.5.1.3). Catalysed by dihydrofolate reductase: FMG_0268.
  Chorismate => 4-Amino-4-deoxychorismate. Chorismate + L-Glutamine <=> 4-Amino-4-deoxychorismate + L-Glutamate (R01716, EC 2.6.1.85). Catalysed by para-aminobenzoate synthetase component II: FMG_1052; para-aminobenzoate synthetase component I: FMG_1051.
  4-Amino-4-deoxychorismate => 4-Aminobenzoate. 4-Amino-4-deoxychorismate <=> 4-Aminobenzoate + Pyruvate (R05553, EC 4.1.3.38). Catalysed by 4-amino-4-deoxychorismate lyase: FMG_1050.
  THF-polyglutamate <=> THF-polyglutamate. ATP + THF-polyglutamate(n) + L-Glutamate <=> ADP + Orthophosphate + THF-polyglutamate(n+1) (R04241, EC 6.3.2.17). Catalysed by dihydrofolate synthase / folylpolyglutamate synthase: FMG_1087.
